Organism: Caproicibacterium amylolyticum. Proteins placed by automatic annotation (unreviewed entries).

Sub-pathway: glycerone phosphate from L-rhamnose
Step 1 of 3: L-rhamnose isomerase (EC 5.3.1.14). Genes: rhaA (H6X83_10195, A0A7G9WF50)
  L-rhamnopyranose = L-rhamnulose [RHEA:23160]

Pathway: L-rhamnose degradation (carbohydrate degradation) in Caproicibacterium amylolyticum.
